MapMan bin: DNA damage response > nucleotide excision repair (NER) > multi-functional TFIIh complex > core module > subunit TFB1
Species: Allium sativum
Database: MapMan bin assignment (PLAZA 5.0)
Identifier: 14.6.3.2.4
Parent bin: DNA damage response > nucleotide excision repair (NER) > multi-functional TFIIh complex > core module

Genes assigned to this bin (3):
- Asa0G03628
- Asa1G02257
- Asa1G04677
